Nutrient uptake > nitrogen assimilation > systemic nitrogen signalling
Fragaria vesca, MapMan bin assignment (PLAZA 5.0)

Identifier: 25.1.1
Parent bin: Nutrient uptake > nitrogen assimilation
Child terms with annotated genes: Nutrient uptake > nitrogen assimilation > systemic nitrogen signalling > signalling polypeptide (CEP) (5); Nutrient uptake > nitrogen assimilation > systemic nitrogen signalling > CEP-receptor kinase (CEPR) (2); Nutrient uptake > nitrogen assimilation > systemic nitrogen signalling > signalling polypeptide (CEPD) (1)

Nutrient uptake > nitrogen assimilation > systemic nitrogen signalling > signalling polypeptide (CEP) (5):
FvH4_1g15750, FvH4_1g15760, FvH4_1g15720, FvH4_5g24910, FvH4_1g15740

Nutrient uptake > nitrogen assimilation > systemic nitrogen signalling > CEP-receptor kinase (CEPR) (2):
FvH4_5g31430 FvH4_5g33580

Nutrient uptake > nitrogen assimilation > systemic nitrogen signalling > signalling polypeptide (CEPD) (1):
- FvH4_2g24940
